# Coenzyme metabolism > iron-sulfur cluster assembly machinery > plastidial SUF system

Organism: Saccharum spontaneum
Source: MapMan bin assignment (PLAZA 5.0)

Coenzyme metabolism > iron-sulfur cluster assembly machinery > plastidial SUF system > assembly phase (15):
Sspon.05G0021060-1A, Sspon.07G0037630-1D, Sspon.03G0019570-3C, Sspon.03G0016930-3D, Sspon.03G0016930-2B, Sspon.05G0021060-2B, Sspon.01G0008940-1A, Sspon.03G0019570-1A, Sspon.05G0021060-1P, Sspon.05G0021060-4D, Sspon.03G0019620-1A, Sspon.03G0019570-2B, Sspon.05G0021060-3C, Sspon.01G0008940-2B, Sspon.01G0008940-3D

Coenzyme metabolism > iron-sulfur cluster assembly machinery > plastidial SUF system > transfer phase (27):
Sspon.01G0044640-1B Sspon.01G0044640-1T Sspon.01G0044640-2D Sspon.03G0029210-1B Sspon.03G0029210-1P Sspon.03G0029210-2D Sspon.03G0029210-2P Sspon.03G0029210-3P Sspon.03G0029210-4P Sspon.03G0029210-5P Sspon.05G0014970-1A Sspon.05G0014970-2B Sspon.05G0014970-3C Sspon.05G0018060-1A Sspon.05G0018070-1A Sspon.05G0018070-2B Sspon.05G0018070-3C Sspon.05G0029290-3D Sspon.07G0019460-1A Sspon.07G0019460-2C Sspon.08G0008640-1A Sspon.08G0008640-2D Sspon.08G0015140-1A Sspon.08G0015250-1A Sspon.08G0015250-1P
Sspon.08G0015250-2B Sspon.08G0015250-3D

Identifier: 7.11.1
Parent bin: Coenzyme metabolism > iron-sulfur cluster assembly machinery
Child terms with annotated genes: Coenzyme metabolism > iron-sulfur cluster assembly machinery > plastidial SUF system > assembly phase (15); Coenzyme metabolism > iron-sulfur cluster assembly machinery > plastidial SUF system > transfer phase (27)
